Carbon fixation pathways in prokaryotes - Rothia dentocariosa
KEGG pathway rdn00720
Organism: Rothia dentocariosa (Prokaryotes > Bacteria > Actinomycetota > Rothia)
Projected from a reference pathway through KEGG orthologs, so not all of it need apply to this organism.
Class: Metabolism > Energy metabolism

Phosphate acetyltransferase-acetate kinase pathway, acetyl-CoA => acetate (module M00579, complete in this genome):
1. Acetyl-CoA <=> Acetyl phosphate. Acetyl-CoA + Orthophosphate <=> CoA + Acetyl phosphate (R00230, EC 2.3.1.8). Catalysed by phosphate acetyltransferase: pta (HMPREF0733_10759).
2. Acetyl phosphate <=> Acetate. ATP + Acetate <=> ADP + Acetyl phosphate (R00315, EC 2.7.2.1). Catalysed by acetate kinase: ackA (HMPREF0733_10746).

Further reactions:
  Succinate <=> Fumarate. Quinone + Succinate <=> Hydroquinone + Fumarate (R02164, EC 1.3.5.1). Catalysed by succinate dehydrogenase flavoprotein subunit: sdhA (HMPREF0733_11361); succinate dehydrogenase iron-sulfur subunit: sQR (HMPREF0733_11362); succinate dehydrogenase cytochrome b subunit: sdhC (HMPREF0733_11359); succinate dehydrogenase membrane anchor subunit: sdhD (HMPREF0733_11360).
  Fumarate <=> (S)-Malate. (S)-Malate <=> Fumarate + H2O (R01082, EC 4.2.1.2). Catalysed by fumarate hydratase, class II: fumC (HMPREF0733_11390).
  Succinate => Succinyl-CoA. ATP + Succinate + CoA <=> ADP + Orthophosphate + Succinyl-CoA (R00405, EC 6.2.1.5). Catalysed by succinyl-CoA synthetase alpha subunit: HMPREF0733_10536; succinyl-CoA synthetase beta subunit: sucC (HMPREF0733_10537).
  Formate + Tetrahydrofolate => 10-Formyltetrahydrofolate. Tetrahydrofolate + Formate + ATP <=> ADP + Orthophosphate + 10-Formyltetrahydrofolate (R00943, EC 6.3.4.3). Catalysed by formate--tetrahydrofolate ligase: fhs (HMPREF0733_12047).
  10-Formyltetrahydrofolate => 5,10-Methenyltetrahydrofolate. 5,10-Methenyltetrahydrofolate + H2O <=> 10-Formyltetrahydrofolate + H+ (R01655, EC 3.5.4.9). Catalysed by methylenetetrahydrofolate dehydrogenase (NADP+) / methenyltetrahydrofolate cyclohydrolase: folD (HMPREF0733_11351).
  5,10-Methenyltetrahydrofolate => 5,10-Methylenetetrahydrofolate. 5,10-Methylenetetrahydrofolate + NADP+ <=> 5,10-Methenyltetrahydrofolate + NADPH (R01220, EC 1.5.1.5). Catalysed by methylenetetrahydrofolate dehydrogenase (NADP+) / methenyltetrahydrofolate cyclohydrolase: folD.
  5,10-Methylenetetrahydrofolate => 5-Methyltetrahydrofolate. 5-Methyltetrahydrofolate + NAD+ <=> 5,10-Methylenetetrahydrofolate + NADH + H+ (R07168, EC 1.5.1.54). Catalysed by methylenetetrahydrofolate reductase (NADH): HMPREF0733_11052.
  Acetate => Acetyl-CoA. ATP + Acetate + CoA <=> AMP + Diphosphate + Acetyl-CoA (R00235, EC 6.2.1.1). Catalysed by acetyl-CoA synthetase: HMPREF0733_11149.

Modules complete in this genome:
  Phosphate acetyltransferase-acetate kinase pathway, acetyl-CoA => acetate (M00579)
